# Hhip
Organism: Rattus norvegicus (translated from human by orthology)
Identifier: D3ZGL3

Regulation collected from pathway and interaction resources:
Gli2 activates Hhip [ACSN, Wang; PMID 11001584, 11493558, 14555646, 15087129, 15140221, 15520176, 16054035, 16396903, 16406505, 16413481, 16571352, 16880536, 17000779, 17845852, 18497536, 18698484, 18813803, 19049965, 19190345, 20107231, 20143239, 20712011, 9216996, 9609833]
A6HQV2 activates Hhip [ACSN, Wang; PMID 11001584, 11960000, 12138125, 14555646, 15087129, 15520176, 16054035, 16158046, 16328026, 16396903, 16406505, 16571352, 16880536, 17000779, 17035233, 18813803, 19190345, 19219074, 19736394, 20107231, 21059263, 21442356]
A6KCC4 activates Hhip [CancerCellMap, CellPhoneDB, CellTalkDB, Cui2007, DIP, EMBRACE, Fantom5, HINT, HPMR, HPRD, IntAct, Lit-BM-17, NetPath, Ramilowski2015, STRING, Wang, connectomeDB2020, iTALK; PMID 10050855, 11435703, 19561611, 11, 19561609]
A6JVX0 activates Hhip [CancerCellMap, CellPhoneDB, CellTalkDB, Cui2007, EMBRACE, Fantom5, HPMR, HPRD, NetPath, Ramilowski2015, STRING, Wang, connectomeDB2020, iTALK; PMID 10050855, 11435703, 11]
A6KJL6 activates Hhip [CellPhoneDB, CellTalkDB, Cui2007, EMBRACE, Fantom5, HINT, HPMR, HPRD, IntAct, Lit-BM-17, NetPath, Ramilowski2015, STRING, Wang, connectomeDB2020, iTALK; PMID 1005085510050850, 10050855, 19561609]
Signalling regulators without a cited paper, each activates Hhip: A6K9B6 [Wang]
A6HQV2 induces transcription of Hhip [ARACNe-GTEx, GEREDB, KEGG, KEGG-MEDICUS, SIGNOR, DoRothEA confidence D; PMID 16571352, 19860666]
Gli2 induces transcription of Hhip [GEREDB, KEGG-MEDICUS, SIGNOR; PMID 16571352, 19574535]
A0A0G2JSI8 regulates transcription of Hhip [HTRIdb; PMID 20610535]
Foxp3 regulates transcription of Hhip [HTRIdb; PMID 20554955]
Transcription factors without a cited paper, each induces transcription of Hhip: A6K9B6 [KEGG, KEGG-MEDICUS]
Binding partners, no direction known: A6IAK8 [KEGG]; Fbxo2 [SPIKE; PMID 16682404]; Hhip [DIP, HINT, NetPath; PMID 19561611, 19561609, 34887403, 10050855]